Other glycan degradation - Capnocytophaga ochracea
KEGG pathway coc00511
Organism: Capnocytophaga ochracea (Prokaryotes > Bacteria > Bacteroidota > Capnocytophaga)
Derived from the reference map by orthology, which does not show that the pathway is active here.
Only part of this genome's gene assignments is listed here.
Class: Metabolism > Glycan biosynthesis and metabolism

Genes
- Coch_0016: sialidase-1 [K01186; EC 3.2.1.18]
- Coch_1011: Beta-galactosidase [K01190; EC 3.2.1.23]
- Coch_1016: glycoside hydrolase family 2 sugar binding [K01190; EC 3.2.1.23]
- Coch_0445: glucosylceramidase [K01201; EC 3.2.1.45]
- Coch_2160: alpha-L-fucosidase [K01206; EC 3.2.1.51]
- Coch_0063: Beta-N-acetylhexosaminidase [K12373; EC 3.2.1.52]
- Coch_0201: Beta-N-acetylhexosaminidase [K12373; EC 3.2.1.52]
- Coch_1198: Beta-N-acetylhexosaminidase [K12373; EC 3.2.1.52]
- Coch_1350: Beta-N-acetylhexosaminidase [K12373; EC 3.2.1.52]
- Coch_0071: alpha-L-fucosidase 2 [K15923; EC 3.2.1.51]
